Organism: Quercus lobata
Source: MapMan bin assignment (PLAZA 5.0)

Ketopantoate hydroxymethyltransferase (1):
QL04p055532

Pantoate:beta-alanine ligase (1):
PANC

MapMan bin: Coenzyme metabolism > coenzyme A biosynthesis > pantothenate biosynthesis
Identifier: 7.4.1
Parent bin: Coenzyme metabolism > coenzyme A biosynthesis
Child terms with annotated genes: Coenzyme metabolism > coenzyme A biosynthesis > pantothenate biosynthesis > ketopantoate hydroxymethyltransferase (1); Coenzyme metabolism > coenzyme A biosynthesis > pantothenate biosynthesis > pantoate:beta-alanine ligase (1)
